# Solute transport > carrier-mediated transport > BART superfamily > BASS family > small solute transporter (BASS)

Organism: Lotus japonicus
Source: MapMan bin assignment (MapMan store resource 543)

Genes assigned to this bin (1):
- lotjagi5g1v0132200_lc

Identifier: 24.2.5.1.2
Parent bin: Solute transport > carrier-mediated transport > BART superfamily > BASS family
